A KEGG organism pathway
Organism: Kyrpidia tusciae (Prokaryotes > Bacteria > Bacilli > Kyrpidia)
The steps and any description are KEGG's general ones. This genome's genes are matched to them by orthology.

## Reactions
L-Tyrosine => L-Tyrosyl-tRNA(Tyr). ATP + L-Tyrosine + tRNA(Tyr) <=> AMP + Diphosphate + L-Tyrosyl-tRNA(Tyr) (R02918, EC 6.1.1.1). Catalysed by tyrosyl-tRNA synthetase: Btus_2295.
L-Alanine => L-Alanyl-tRNA. ATP + L-Alanine + tRNA(Ala) <=> AMP + Diphosphate + L-Alanyl-tRNA (R03038, EC 6.1.1.7). Catalysed by alanyl-tRNA synthetase: Btus_1107.
L-Arginine => L-Arginyl-tRNA(Arg). ATP + L-Arginine + tRNA(Arg) <=> AMP + Diphosphate + L-Arginyl-tRNA(Arg) (R03646, EC 6.1.1.19). Catalysed by arginyl-tRNA synthetase: Btus_3280.
L-Asparaginyl-tRNA(Asn) => L-Aspartyl-tRNA(Asn). L-Asparaginyl-tRNA(Asn) + L-Glutamate + Orthophosphate + ADP <=> L-Aspartyl-tRNA(Asn) + L-Glutamine + ATP + H2O (R04212, EC 6.3.5.6). Catalysed by aspartyl-tRNA(Asn)/glutamyl-tRNA(Gln) amidotransferase subunit A: Btus_2744, Btus_2801; aspartyl-tRNA(Asn)/glutamyl-tRNA(Gln) amidotransferase subunit B: Btus_2800; aspartyl-tRNA(Asn)/glutamyl-tRNA(Gln) amidotransferase subunit C: Btus_2802.
L-Cysteine => L-Cysteinyl-tRNA(Cys). ATP + L-Cysteine + tRNA(Cys) <=> AMP + Diphosphate + L-Cysteinyl-tRNA(Cys) (R03650, EC 6.1.1.16). Catalysed by cysteinyl-tRNA synthetase: Btus_0131.
L-Glutamate => L-Glutamyl-tRNA(Gln). ATP + L-Glutamate + tRNA(Gln) <=> AMP + Diphosphate + L-Glutamyl-tRNA(Gln) (R03651, EC 6.1.1.24). Catalysed by nondiscriminating glutamyl-tRNA synthetase: Btus_0129, Btus_0613.
Glutaminyl-tRNA => L-Glutamyl-tRNA(Gln). Glutaminyl-tRNA + L-Glutamate + Orthophosphate + ADP <=> L-Glutamyl-tRNA(Gln) + L-Glutamine + ATP + H2O (R03905, EC 6.3.5.7). Catalysed by aspartyl-tRNA(Asn)/glutamyl-tRNA(Gln) amidotransferase subunit A: Btus_2744, Btus_2801; aspartyl-tRNA(Asn)/glutamyl-tRNA(Gln) amidotransferase subunit B: Btus_2800; aspartyl-tRNA(Asn)/glutamyl-tRNA(Gln) amidotransferase subunit C: Btus_2802.
Glycine => Glycyl-tRNA(Gly). ATP + Glycine + tRNA(Gly) <=> AMP + Diphosphate + Glycyl-tRNA(Gly) (R03654, EC 6.1.1.14). Catalysed by glycyl-tRNA synthetase alpha chain: Btus_0777; glycyl-tRNA synthetase beta chain: Btus_0778.
L-Histidine => L-Histidyl-tRNA(His). ATP + L-Histidine + tRNA(His) <=> AMP + Diphosphate + L-Histidyl-tRNA(His) (R03655, EC 6.1.1.21). Catalysed by histidyl-tRNA synthetase: Btus_1091.
L-Isoleucine => L-Isoleucyl-tRNA(Ile). ATP + L-Isoleucine + tRNA(Ile) <=> AMP + Diphosphate + L-Isoleucyl-tRNA(Ile) (R03656, EC 6.1.1.5). Catalysed by isoleucyl-tRNA synthetase: Btus_1839.
L-Leucine => L-Leucyl-tRNA. ATP + L-Leucine + tRNA(Leu) <=> AMP + Diphosphate + L-Leucyl-tRNA (R03657, EC 6.1.1.4). Catalysed by leucyl-tRNA synthetase: Btus_1210.
L-Lysine => L-Lysyl-tRNA. ATP + L-Lysine + tRNA(Lys) <=> AMP + Diphosphate + L-Lysyl-tRNA (R03658, EC 6.1.1.6). Catalysed by lysyl-tRNA synthetase, class II: Btus_0110.
L-Methionine => L-Methionyl-tRNA. ATP + L-Methionine + tRNA(Met) <=> AMP + Diphosphate + L-Methionyl-tRNA (R03659, EC 6.1.1.10). Catalysed by methionyl-tRNA synthetase: Btus_0051.
L-Methionyl-tRNA + 10-Formyltetrahydrofolate <=> Tetrahydrofolate + N-Formylmethionyl-tRNA (R03940, EC 2.1.2.9). Catalysed by methionyl-tRNA formyltransferase: Btus_1422.
L-Phenylalanine => L-Phenylalanyl-tRNA(Phe). ATP + L-Phenylalanine + tRNA(Phe) <=> AMP + Diphosphate + L-Phenylalanyl-tRNA(Phe) (R03660, EC 6.1.1.20). Catalysed by phenylalanyl-tRNA synthetase alpha chain: Btus_2301; phenylalanyl-tRNA synthetase beta chain: Btus_2300.
L-Proline => L-Prolyl-tRNA(Pro). ATP + L-Proline + tRNA(Pro) <=> AMP + Diphosphate + L-Prolyl-tRNA(Pro) (R03661, EC 6.1.1.15). Catalysed by prolyl-tRNA synthetase: Btus_1534.
L-Serine => L-Seryl-tRNA(Ser). ATP + L-Serine + tRNA(Ser) <=> AMP + Diphosphate + L-Seryl-tRNA(Ser) (R03662, EC 6.1.1.11). Catalysed by seryl-tRNA synthetase: Btus_0496.
L-Threonine => L-Threonyl-tRNA(Thr). ATP + L-Threonine + tRNA(Thr) <=> AMP + Diphosphate + L-Threonyl-tRNA(Thr) (R03663, EC 6.1.1.3). Catalysed by threonyl-tRNA synthetase: Btus_2309.
L-Tryptophan => L-Tryptophanyl-tRNA(Trp). ATP + L-Tryptophan + tRNA(Trp) <=> AMP + Diphosphate + L-Tryptophanyl-tRNA(Trp) (R03664, EC 6.1.1.2). Catalysed by tryptophanyl-tRNA synthetase: Btus_0626.
L-Valine => L-Valyl-tRNA(Val). ATP + L-Valine + tRNA(Val) <=> AMP + Diphosphate + L-Valyl-tRNA(Val) (R03665, EC 6.1.1.9). Catalysed by valyl-tRNA synthetase: Btus_0661.
L-Aspartate => L-Aspartyl-tRNA(Asp). tRNA(Asp) + L-Aspartate + ATP <=> L-Aspartyl-tRNA(Asp) + Diphosphate + AMP (R05577, EC 6.1.1.12). Catalysed by aspartyl-tRNA synthetase: Btus_1092.
L-Glutamate => L-Glutamyl-tRNA(Glu). tRNA(Glu) + L-Glutamate + ATP <=> L-Glutamyl-tRNA(Glu) + Diphosphate + AMP (R05578, EC 6.1.1.24). Catalysed by nondiscriminating glutamyl-tRNA synthetase: Btus_0129, Btus_0613.
L-Serine => L-Seryl-tRNA(Sec). ATP + L-Serine + tRNA(Sec) <=> AMP + Diphosphate + L-Seryl-tRNA(Sec) (R08218, EC 6.1.1.11). Catalysed by seryl-tRNA synthetase: Btus_0496.

## Other genes on the map
Btus_R0031: tRNA-Ala [K14218]
Btus_R0048: tRNA-Ala [K14218]
Btus_R0068: tRNA-Ala [K14218]
Btus_R0073: tRNA-Ala [K14218]
Btus_R0054: tRNA-Arg [K14219]
Btus_R0033: tRNA-Arg [K14219]
Btus_R0019: tRNA-Arg [K14219]
Btus_R0006: tRNA-Arg [K14219]
Btus_R0043: tRNA-Arg [K14219]
Btus_R0047: tRNA-Asn [K14220]
Btus_R0064: tRNA-Asn [K14220]
Btus_R0044: tRNA-Asp [K14221]
Btus_R0077: tRNA-Asp [K14221]
Btus_R0056: tRNA-Cys [K14222]
Btus_R0057: tRNA-Cys [K14222]
Btus_R0036: tRNA-Gln [K14223]
Btus_R0017: tRNA-Gln [K14223]
Btus_R0046: tRNA-Glu [K14224]
Btus_R0016: tRNA-Glu [K14224]
Btus_R0029: tRNA-Gly [K14225]
Btus_R0058: tRNA-Gly [K14225]
Btus_R0018: tRNA-Gly [K14225]
Btus_R0041: tRNA-Gly [K14225]
Btus_R0028: tRNA-Gly [K14225]
Btus_R0037: tRNA-His [K14226]
Btus_R0050: tRNA-Ile [K14227]
Btus_R0069: tRNA-Ile [K14227]
Btus_R0034: tRNA-Leu [K14228]
Btus_R0049: tRNA-Leu [K14228]
Btus_R0071: tRNA-Leu [K14228]
Btus_R0052: tRNA-Leu [K14228]
Btus_R0059: tRNA-Leu [K14228]
Btus_R0035: tRNA-Lys [K14229]
Btus_R0079: tRNA-Lys [K14229]
Btus_R0015: tRNA-Lys [K14229]
Btus_R0011: tRNA-Met [K14230]
Btus_R0010: tRNA-Met [K14230]
Btus_R0045: tRNA-Met [K14230]
Btus_R0074: tRNA-Met [K14230]
Btus_R0062: tRNA-Phe [K14231]
Btus_R0076: tRNA-Phe [K14231]
Btus_R0032: tRNA-Pro [K14232]
Btus_R0051: tRNA-Pro [K14232]
Btus_R0053: tRNA-Pro [K14232]
Btus_R0007: tRNA-Ser [K14233]
Btus_R0004: tRNA-Ser [K14233]
Btus_R0008: tRNA-Ser [K14233]
Btus_R0042: tRNA-Ser [K14233]
Btus_R0005: tRNA-Ser [K14233]
Btus_R0061: tRNA-Thr [K14234]
Btus_R0063: tRNA-Thr [K14234]
Btus_R0030: tRNA-Thr [K14234]
Btus_R0040: tRNA-Thr [K14234]
Btus_R0075: tRNA-Thr [K14234]
Btus_R0038: tRNA-Trp [K14235]
Btus_R0039: tRNA-Tyr [K14236]
Btus_R0060: tRNA-Tyr [K14236]
Btus_R0072: tRNA-Val [K14237]
Btus_R0055: tRNA-Val [K14237]
Btus_R0078: tRNA-Val [K14237]

The pathway described above: Aminoacyl-tRNA biosynthesis - Kyrpidia tusciae
KEGG pathway bts00970
Class: Genetic Information Processing > Translation
